Pathway: Phenylalanine metabolism - Camellia sinensis (tea plant)
KEGG pathway csin00360
Organism: Camellia sinensis (tea plant) (Eukaryotes > Plants > Eudicots > Tea family)
The steps and any description are KEGG's general ones. This genome's genes are matched to them by orthology.
Class: Metabolism > Amino acid metabolism

Reactions
  5-Carboxy-2-pentenoyl-CoA => (3S)-3-Hydroxyadipyl-CoA. 5-Carboxy-2-pentenoyl-CoA + H2O <=> (3S)-3-Hydroxyadipyl-CoA (R06942, EC 4.2.1.17). Catalysed by enoyl-CoA hydratase: 114260254, ECHIA (114264469).
  (3S)-3-Hydroxyadipyl-CoA => 3-Oxoadipyl-CoA. (3S)-3-Hydroxyadipyl-CoA + NAD+ <=> 3-Oxoadipyl-CoA + NADH + H+ (R06941, EC 1.1.1.157). Catalysed by 3-hydroxybutyryl-CoA dehydrogenase: 114279189.
  Phenyllactate <=> Phenylpyruvate. Phenyllactate + NAD+ <=> Phenylpyruvate + NADH + H+ (R01370, EC 1.1.1.237). Catalysed by hydroxyphenylpyruvate reductase: 114279513, 114323921.
  Phenylpyruvate <=> L-Phenylalanine. L-Phenylalanine + 2-Oxoglutarate <=> Phenylpyruvate + L-Glutamate (R00694, EC 2.6.1.1, 2.6.1.5, 2.6.1.9). Catalysed by aspartate aminotransferase, chloroplastic: ASP5 (114292082); tyrosine aminotransferase: TAT7 (114259507), 114262236, 114269984, 114307352; histidinol-phosphate aminotransferase: 114269760, 114290029, 114322074; aspartate aminotransferase, cytoplasmic: ASP3 (114321793); aspartate aminotransferase, mitochondrial: ASP1 (114259858), 114272362; bifunctional aspartate aminotransferase and glutamate/aspartate-prephenate aminotransferase: 114279547, 114301446, 114314303, 114322129, 114322130.
  Phenylpyruvate => 2-Hydroxyphenylacetate. Phenylpyruvate + Oxygen <=> 2-Hydroxyphenylacetate + CO2 (R01372, EC 1.13.11.27). Catalysed by 4-hydroxyphenylpyruvate dioxygenase: PDS1 (114263381).
  Phenylpyruvate <=> 2-Hydroxy-3-phenylpropenoate (R01378, EC 5.3.2.1). Catalysed by phenylpyruvate tautomerase: 114266303, 114307867, 114307869.
  2-Phenylacetamide => Phenylacetic acid. 2-Phenylacetamide + H2O <=> Phenylacetic acid + Ammonia (R02540, EC 3.5.1.4). Catalysed by amidase: 114274805, 114298567, AMI1 (114298569), 114318073, 114320685, 114320691, 114322065.
  L-Phenylalanine => trans-Cinnamate. L-Phenylalanine <=> trans-Cinnamate + Ammonia (R00697, EC 4.3.1.24). Catalysed by phenylalanine ammonia-lyase: 114262497, 114269233, 114273057, 114302746, 114308066, 114309513.
  L-Phenylalanine => Phenethylamine. L-Phenylalanine <=> Phenethylamine + CO2 (R00699, EC 4.1.1.28). Catalysed by aromatic-L-amino-acid/L-tryptophan decarboxylase: 114271054, 114306345, 114317494.
  Phenethylamine <=> Phenylacetaldehyde. Phenethylamine + Oxygen + H2O <=> Phenylacetaldehyde + Ammonia + Hydrogen peroxide (R02613, EC 1.4.3.21). Catalysed by primary-amine oxidase: 114272241, 114283741, 114294351, 114305750, 114307720, 114307723, 114311861, 114313932, 114322945.
  L-Phenylalanine => Phenylacetaldehyde. L-Phenylalanine + Oxygen + H2O <=> Phenylacetaldehyde + CO2 + Ammonia + Hydrogen peroxide (R11918, EC 4.1.1.109). Catalysed by phenylacetaldehyde synthase: 114268376, 114290146.
  Phenyllactate <=> Phenylpyruvate. Phenyllactate + NADP+ <=> Phenylpyruvate + NADPH + H+ (R01371, EC 1.1.1.237). Catalysed by hydroxyphenylpyruvate reductase: 114279513, 114323921.

Compounds on the reference map, across all species
Pyruvate; Acetyl-CoA; Succinate; L-Phenylalanine; L-Tyrosine; Acetaldehyde; Succinyl-CoA; Fumarate; Phenylpyruvate; trans-Cinnamate; Benzoyl-CoA; Phenylacetyl-CoA; 2-Hydroxy-2,4-pentadienoate; Phenylacetaldehyde; 4-Hydroxyphenylacetate; 3-(2-Hydroxyphenyl)propanoate; trans-2-Hydroxycinnamate; alpha-Oxo-benzeneacetic acid; 3-Oxoadipyl-CoA; D-Phenylalanine; 2-Phenylacetamide; 2-Hydroxy-3-phenylpropenoate; N-Acetyl-L-phenylalanine; 4-Hydroxy-2-oxopentanoate; 3-(2,3-Dihydroxyphenyl)propanoate; Phenylacetylglutamine; 2-Hydroxy-6-oxonona-2,4-diene-1,9-dioate; Phenethylamine; 3-Hydroxyphenylacetate; Phenylacetylglycine; Phenyllactate; Phenylpropanoate; 2-Hydroxyphenylacetate; Phenylethyl alcohol; 2,6-Dihydroxyphenylacetate; Phenylacetic acid; 3-(3-Hydroxyphenyl)propanoic acid; cis-3-(Carboxy-ethyl)-3,5-cyclo-hexadiene-1,2-diol; trans-3-Hydroxycinnamate; cis-3-(3-Carboxyethenyl)-3,5-cyclohexadiene-1,2-diol; trans-2,3-Dihydroxycinnamate; 2-Hydroxy-6-ketononatrienedioate; 5-Carboxy-2-pentenoyl-CoA; (3S)-3-Hydroxyadipyl-CoA; Phenylglyoxylyl-CoA; 3-Oxo-5,6-dehydrosuberyl-CoA; 3-Oxo-5,6-dehydrosuberyl-CoA semialdehyde; 2-Oxepin-2(3H)-ylideneacetyl-CoA; 2-(1,2-Epoxy-1,2-dihydrophenyl)acetyl-CoA; Polyporic acid; Ascocorynin

Related pathways
  Glycolysis / Gluconeogenesis; Citrate cycle (TCA cycle); Tyrosine metabolism; Phenylalanine, tyrosine and tryptophan biosynthesis; Tropane, piperidine and pyridine alkaloid biosynthesis
